Tyrosine Biosynthesis (PW401711)

Organism: Vibrio fluvialis PG41
Category: Metabolic
Propagated by homology from PW000806

Description:
Tyrosine is one of the amino acid used in protein synthesis. The tyrosine biosynthesis pathways is connected with the chorismate biosynthesis pathway. Chorismate biosynthesis produce the chorismate, which can further be converted to prephenate by T-protein. Combined with cofactor, NAD, prephenate has been further converted to 4-Hydroxyphenylpyruvic acid by T-protein with generated NADH and carbon dioxide. Tyrosine aminotransferase catalyzes 4-Hydroxyphenylpyruvic acid to tyrosine, and also converts glutamic acid to oxoglutaric acid. Tyrosine will be further catalyzed into various molecules such as 2-iminoacetate, p-Cresol, 5'Deoxyadenosine and L-Methionine; or it will be exported from cell via the lysine exporter.

Proteins:
T-protein; Aminotransferase

Genes in the diagram:
L910_0294, L910_2647, L910_1753, L910_2424, L910_2853

Compounds and other labels in the diagram:
2-iminoacetate; 4-Hydroxyphenylpyruvic acid; 5'-Deoxyadenosine; Carbon dioxide; Chorismate; Hydrogen Ion; L-Glutamic acid; L-Methionine; L-Tyrosine; NAD; NADH; NADP; NADPH; O-Phosphotyrosine; Oxoglutaric acid; p-Cresol; Phosphate; Prephenate; Protein; S-Adenosylmethionine; Thiazole; Water